Sterol Biosynthesis in Sorangium cellulosum So ce56 So ce 56
Subsystem of EMBL GEMs Sorangium cellulosum So ce56 So ce 56, a genome-scale metabolic model of Sorangium cellulosum So ce56 So ce 56. It holds 6 reactions and 3 genes.
The model file names no subsystems; reactions are grouped by the subsystem or pathway that their identifiers have in BiGG, VMH, KEGG or MetaCyc, so a group may be only a fragment of its pathway.

1. Mevalonate kinase  atp, EC 2.7.1.36
   ATP + R Mevalonate -> ADP + H+ + R 5 Phosphomevalonate  (cytosol)
   Genes: WP_012236376.1 or WP_012236838.1

2. Phosphomevalonate kinase, EC 2.7.4.2
   ATP + R 5 Phosphomevalonate -> ADP + R 5 Diphosphomevalonate  (cytosol)

3. Diphosphomevalonate decarboxylase, EC 4.1.1.33
   ATP + R 5 Diphosphomevalonate -> ADP + CO2 + Isopentenyl diphosphate + Phosphate  (cytosol)
   Genes: WP_012236839.1

4. Mevalonate kinase  ctp, EC 2.7.1.36
   CTP + R Mevalonate -> CDP + H+ + R 5 Phosphomevalonate  (cytosol)
   Genes: WP_012236838.1

5. Mevalonate kinase  gtp, EC 2.7.1.36
   GTP + R Mevalonate -> GDP + H+ + R 5 Phosphomevalonate  (cytosol)
   Genes: WP_012236838.1

6. Mevalonate kinase  utp, EC 2.7.1.36
   UTP + R Mevalonate -> H+ + UDP + R 5 Phosphomevalonate  (cytosol)
   Genes: WP_012236838.1